N-acetylneuraminate degradation in Regulus satrapa

Class: Amino-sugar metabolism. Proteins placed by automatic annotation (unreviewed entries).

Sub-pathway: D-fructose 6-phosphate from N-acetylneuraminate
Step 4 of 5: N-acetylglucosamine-6-phosphate deacetylase (EC 3.5.1.25). Genes: Amdhd2 (REGSAT_R11960, A0A7K4X6H5)
  N-acetyl-D-glucosamine 6-phosphate + H2O = D-glucosamine 6-phosphate + acetate [RHEA:22936]
